Pathway: Tyrosine metabolism - Shewanella livingstonensis
KEGG pathway slj00350
Organism: Shewanella livingstonensis (Prokaryotes > Bacteria > other Gammaproteobacteria > Shewanella)
Projected from a reference pathway through KEGG orthologs, so not all of it need apply to this organism.
Class: Metabolism > Amino acid metabolism

[Tyrosine degradation, tyrosine => homogentisate (module M00044, complete in this genome)]
(1) L-Tyrosine <=> 3-(4-Hydroxyphenyl)pyruvate. L-Tyrosine + 2-Oxoglutarate <=> 3-(4-Hydroxyphenyl)pyruvate + L-Glutamate (R00734, EC 2.6.1.1, 2.6.1.57, 2.6.1.9). Catalysed by aspartate aminotransferase: EGC82_10555; histidinol-phosphate aminotransferase: EGC82_13160; aromatic-amino-acid transaminase: EGC82_11455.
(2) 3-(4-Hydroxyphenyl)pyruvate => Homogentisate. 3-(4-Hydroxyphenyl)pyruvate + Oxygen <=> Homogentisate + CO2 (R02521, EC 1.13.11.27). Catalysed by 4-hydroxyphenylpyruvate dioxygenase: hppD (EGC82_09520).
(3) Homogentisate => 4-Maleylacetoacetate. Homogentisate + Oxygen <=> 4-Maleylacetoacetate (R02519, EC 1.13.11.5). Catalysed by homogentisate 1,2-dioxygenase: EGC82_09525.
(4) 4-Maleylacetoacetate <=> 4-Fumarylacetoacetate (R03181, EC 5.2.1.2). Catalysed by maleylacetoacetate isomerase: maiA (EGC82_14665).
(5) 4-Fumarylacetoacetate => Acetoacetate + Fumarate. Acetoacetate + Fumarate <=> 4-Fumarylacetoacetate + H2O (R01364, EC 3.7.1.2). Catalysed by fumarylacetoacetate (FAA) hydrolase: EGC82_14670.

[Further reactions]
- Succinate semialdehyde => Succinate. Succinate semialdehyde + NAD+ + H2O <=> Succinate + NADH + H+ (R00713, EC 1.2.1.16). Catalysed by succinate-semialdehyde dehydrogenase / glutarate-semialdehyde dehydrogenase: EGC82_17190.
- Succinate semialdehyde => Succinate. Succinate semialdehyde + NADP+ + H2O <=> Succinate + NADPH + H+ (R00714, EC 1.2.1.16, 1.2.1.79). Catalysed by succinate-semialdehyde dehydrogenase / glutarate-semialdehyde dehydrogenase: EGC82_17190.
- 3,4-Dihydroxyphenylethyleneglycol <=> 3,4-Dihydroxymandelaldehyde. 3,4-Dihydroxyphenylethyleneglycol + NAD+ <=> 3,4-Dihydroxymandelaldehyde + NADH + H+ (R04880, EC 1.1.1.1). Catalysed by S-(hydroxymethyl)glutathione dehydrogenase / alcohol dehydrogenase: EGC82_01080; acetaldehyde dehydrogenase / alcohol dehydrogenase: EGC82_12055; alcohol dehydrogenase: EGC82_15860.

[Modules complete in this genome]
- Tyrosine degradation, tyrosine => homogentisate (M00044)
